# Protein biosynthesis > ribosome biogenesis > large ribosomal subunit (LSU) > LSU proteome > component RPL18

Organism: Aegilops tauschii
Source: MapMan bin assignment (PLAZA 5.0)

Genes assigned to this bin (3):
- AET1Gv20252300
- AET2Gv20220600
- AET4Gv20444000

Identifier: 17.1.2.1.18
Parent bin: Protein biosynthesis > ribosome biogenesis > large ribosomal subunit (LSU) > LSU proteome
